# Cadherin signaling - Phaeoacremonium minimum
KEGG pathway tmn04519
Organism: Phaeoacremonium minimum (Eukaryotes > Fungi > Ascomycetes > Sordariomycetes)
Derived from the reference map by orthology, which does not show that the pathway is active here.

[Interactions and regulation (reference wiring, genes placed by orthology)]
  UCRPA7_200 [MOB1] inhibits UCRPA7_5950 [TEAD] by phosphorylation.

[Genes]
  UCRPA7_2212: putative cell division control protein 42 protein [K04393]
  UCRPA7_2833: putative rho gtpase protein [K04392]
  UCRPA7_4485: putative gtp-binding protein rhoa protein [K04513]
  UCRPA7_7852: putative cmgc gsk protein kinase protein [K03083; EC 2.7.11.26]
  UCRPA7_200: putative maintenance of ploidy protein mob1 protein [K06685]
  UCRPA7_5950: putative regulatory protein abaa protein [K09448]
  UCRPA7_4593: putative ras-2 protein [K07827]
  UCRPA7_5569: putative ras small monomeric gtpase protein [K07827]
  UCRPA7_1938: putative mitogen-activated protein kinase protein [K04371; EC 2.7.11.24]
  UCRPA7_2069: putative dna damage checkpoint protein rad24 protein [K06630]
  UCRPA7_7547: putative 14-3-3 protein [K06630]
  UCRPA7_258: putative actin-like protein 2 protein [K17260]
  UCRPA7_839: putative actin-like protein 3 protein [K18584]
  UCRPA7_7251: putative arp2 3 actin-organizing complex subunit sop2 protein [K05757]
  UCRPA7_6731: putative arp2 3 complex 34 kda subunit protein [K05758]
  UCRPA7_2919: putative arp2 3 complex 21 kda subunit protein [K05756]
  UCRPA7_6300: putative arp2 3 complex 20 kda subunit protein [K05755]
  UCRPA7_8238: putative arp2 3 complex subunit protein [K05754]
  UCRPA7_37: putative serine threonine-protein phosphatase pp1 protein [K06269; EC 3.1.3.16]
  UCRPA7_5917: putative serine threonine-protein phosphatase pp-z protein [K06269; EC 3.1.3.16]
  UCRPA7_1252: putative myosin-5 protein [K10356]
